KBase model GCF_000020785.1: Streptomycin biosynthesis
Organism: Hydrogenobaculum sp. Y04AAS1
5 reactions and 8 genes.
The model file names no subsystems; reactions are grouped by the subsystem or pathway that their identifiers have in BiGG, VMH, KEGG or MetaCyc, so a group may be only a fragment of its pathway.

1. dTTP:alpha-D-glucose-1-phosphate thymidylyltransferase (rxn01675_c0), EC 2.7.7.24
   Glucose-1-phosphate + TTP ⇌ PPi + dTDPglucose  (cytosol)
   Genes: HY04AAS1_RS07780 and HY04AAS1_RS07930
   KEGG R02328

2. dTDPglucose 4,6-hydro-lyase (rxn01997_c0), EC 4.2.1.46
   dTDPglucose → H2O + dTDP-4-oxo-6-deoxy-D-glucose  (cytosol)
   Genes: HY04AAS1_RS07770 and HY04AAS1_RS07940
   KEGG R06513

3. dTDP-4-dehydro-6-deoxy-D-glucose 3,5-epimerase (rxn02000_c0), EC 5.1.3.13
   dTDP-4-oxo-6-deoxy-D-glucose ⇌ dTDP-4-oxo-L-rhamnose  (cytosol)
   Genes: HY04AAS1_RS07775 and HY04AAS1_RS07935
   KEGG R06514

4. dTDP-6-deoxy-L-mannose:NADP+ 4-oxidoreductase (rxn02003_c0), EC 1.1.1.133
   NADP + dTDP-rhamnose ⇌ NADPH + H+ + dTDP-4-oxo-L-rhamnose  (cytosol)
   Genes: HY04AAS1_RS07765
   KEGG R02777

5. 1D-myo-Inositol 3-phosphate phosphohydrolase (rxn00883_c0), EC 3.1.3.25
   H2O + Inositol 3-phosphate → Phosphate + L-Inositol  (cytosol)
   Genes: HY04AAS1_RS05240
   KEGG R01187